One subsystem of EMBL GEMs Sphingomonas koreensis ABOJV, a genome-scale metabolic model of Sphingomonas koreensis ABOJV: 92 reactions and 5 genes.
The model file names no subsystems; reactions are grouped by the subsystem or pathway that their identifiers have in BiGG, VMH, KEGG or MetaCyc, so a group may be only a fragment of its pathway.

1. 3 hydroxyphenylacetic acid transport via diffusion extracellular to periplasm
   3 Hydroxyphenylacetic acid [extracellular space] ⇌ 3 Hydroxyphenylacetic acid [periplasm]
   Genes: BRX40_RS11535 [WP_075151669_1]

2. LalaDgluMdap (tripeptide) transport via diffusion (extracellular to periplasm)
   L-alanine-D-glutamate-meso-2,6-diaminoheptanedioate [extracellular space] ⇌ L-alanine-D-glutamate-meso-2,6-diaminoheptanedioate [periplasm]

3. Acetate transport via diffusion (extracellular to periplasm)
   Acetate [extracellular space] ⇌ Acetate [periplasm]
   Genes: BRX40_RS07895 [WP_075151224_1]

4. Alpha-ketoglutarate transport via diffusion (extracellular to periplasm)
   2-Oxoglutarate [extracellular space] ⇌ 2-Oxoglutarate [periplasm]

5. D-alanyl-D-alanine (DalaDala) transport via diffusion (extracellular to periplasm)
   D-Alanyl-D-alanine [extracellular space] ⇌ D-Alanyl-D-alanine [periplasm]

6. AMP transport via diffusion (extracellular to periplasm)
   AMP [extracellular space] ⇌ AMP [periplasm]

7. Arsenite transport via diffusion (extracellular to periplasm)
   Arsenite [extracellular space] ⇌ Arsenite [periplasm]

8. L-aspartate transport via diffusion (extracellular to periplasm)
   L-Aspartate [extracellular space] ⇌ L-Aspartate [periplasm]

9. Butyrate transport via diffusion (extracellular to periplasm)
   Butyrate (n-C4:0) [extracellular space] ⇌ Butyrate (n-C4:0) [periplasm]
   Genes: BRX40_RS07895 [WP_075151224_1]

10. Calcium (Ca+2) transport via diffusion (extracellular to periplasm), EC 3.6.3.8
   Calcium [extracellular space] ⇌ Calcium [periplasm]
   Genes: BRX40_RS07895 [WP_075151224_1]

11. Cadmium (Cd+2) transport via diffusion (extracellular to periplasm)
   Cadmium [extracellular space] ⇌ Cadmium [periplasm]
   Genes: BRX40_RS07895 [WP_075151224_1]

12. Cellobiose transport transport via diffusion extracellular to periplasm
   Cellobiose [extracellular space] ⇌ Cellobiose [periplasm]
   Genes: BRX40_RS11535 [WP_075151669_1]

13. Cellobiose transport via permease
   Cellobiose [periplasm] → Cellobiose [cytosol]

14. Chloride (Cl-1) transport via diffusion (extracellular to periplasm)
   Chloride [extracellular space] ⇌ Chloride [periplasm]
   Genes: BRX40_RS07895 [WP_075151224_1]

15. CMP transport via diffusion (extracellular to periplasm)
   CMP [extracellular space] ⇌ CMP [periplasm]

16. CO2 transport via diffusion (extracellular to periplasm)
   CO2 [extracellular space] ⇌ CO2 [periplasm]
   Genes: BRX40_RS07895 [WP_075151224_1]

17. Cobalt (Co+2) transport via diffusion (extracellular to periplasm)
   Co2+ [extracellular space] ⇌ Co2+ [periplasm]
   Genes: BRX40_RS07895 [WP_075151224_1]

18. Copper (Cu+2) transport via diffusion (extracellular to periplasm)
   Cu2+ [extracellular space] ⇌ Cu2+ [periplasm]
   Genes: BRX40_RS07895 [WP_075151224_1]

19. Copper (Cu+1) transport via diffusion (extracellular to periplasm)
   Cu+ [extracellular space] ⇌ Cu+ [periplasm]
   Genes: BRX40_RS07895 [WP_075151224_1]

20. L-cysteine transport via diffusion (extracellular to periplasm)
   L-Cysteine [extracellular space] ⇌ L-Cysteine [periplasm]

21. Cytidine transport via diffusion (extracellular to periplasm)
   Cytidine [extracellular space] ⇌ Cytidine [periplasm]

22. DAMP transport via diffusion (extracellular to periplasm)
   DAMP [extracellular space] ⇌ DAMP [periplasm]

23. D-arabinose transport via diffusion (extracellular to periplasm)
   D Arabinose [extracellular space] ⇌ D Arabinose [periplasm]
   Genes: BRX40_RS11535 [WP_075151669_1]

24. Decanoate transport via diffusion (extracellular to periplasm)
   Decanoate (n-C10:0) [extracellular space] ⇌ Decanoate (n-C10:0) [periplasm]

25. DCMP transport via diffusion (extracellular to periplasm)
   DCMP [extracellular space] ⇌ DCMP [periplasm]

26. DGMP transport via diffusion (extracellular to periplasm)
   DGMP [extracellular space] ⇌ DGMP [periplasm]

27. Deoxyguanosine transport via diffusion (extracellular to periplasm)
   Deoxyguanosine [extracellular space] ⇌ Deoxyguanosine [periplasm]

28. DTMP transport via diffusion (extracellular to periplasm)
   DTMP [extracellular space] ⇌ DTMP [periplasm]

29. Ethanol transport via diffusion (extracellular to periplasm)
   Ethanol [extracellular space] ⇌ Ethanol [periplasm]
   Genes: BRX40_RS07895 [WP_075151224_1]

30. Iron (II) transport via diffusion (extracellular to periplasm)
   Fe2+ [extracellular space] ⇌ Fe2+ [periplasm]
   Genes: BRX40_RS07895 [WP_075151224_1]

31. Iron (III) transport via diffusion (extracellular to periplasm)
   Fe3+ [extracellular space] ⇌ Fe3+ [periplasm]
   Genes: BRX40_RS07895 [WP_075151224_1]

32. Fumarate transport via diffusion (extracellular to periplasm)
   Fumarate [extracellular space] ⇌ Fumarate [periplasm]

33. Glycero-3-phosphoethanolamine transport via diffusion (extracellular to periplasm)
   Sn-Glycero-3-phosphoethanolamine [extracellular space] ⇌ Sn-Glycero-3-phosphoethanolamine [periplasm]

34. Glycerophoglycerol transport via diffusion (extracellular to periplasm)
   Glycerophosphoglycerol [extracellular space] ⇌ Glycerophosphoglycerol [periplasm]

35. Beta D-galactose transport via diffusion (extracellular to periplasm)
   Beta D-Galactose [extracellular space] ⇌ Beta D-Galactose [periplasm]

36. D-galactose transport via diffusion (extracellular to periplasm)
   D-Galactose [extracellular space] ⇌ D-Galactose [periplasm]

37. D-galacturonate transport via diffusion (extracellular to periplasm)
   D-Galacturonate [extracellular space] ⇌ D-Galacturonate [periplasm]
   Genes: BRX40_RS07895 [WP_075151224_1]

38. D-gluconate transport via diffusion (extracellular to periplasm)
   D-Gluconate [extracellular space] ⇌ D-Gluconate [periplasm]

39. Glucose transport via diffusion (extracellular to periplasm)
   D-Glucose [extracellular space] ⇌ D-Glucose [periplasm]
   Genes: BRX40_RS19935 [WP_075152766_1]

40. D-glucuronat transport via diffusion (extracellular to periplasm)
   D-Glucuronate [extracellular space] ⇌ D-Glucuronate [periplasm]
   Genes: BRX40_RS07895 [WP_075151224_1]

41. Glycerol-3-phosphate transport via diffusion (extracellular to periplasm)
   Glycerol 3-phosphate [extracellular space] ⇌ Glycerol 3-phosphate [periplasm]

42. Glycerol transport via diffusion (extracellular to periplasm)
   Glycerol [extracellular space] ⇌ Glycerol [periplasm]
   Genes: BRX40_RS07895 [WP_075151224_1] or BRX40_RS19935 [WP_075152766_1]

43. GMP transport via diffusion (extracellular to periplasm)
   GMP [extracellular space] ⇌ GMP [periplasm]

44. Guanosine transport via diffusion (extracellular to periplasm)
   Guanosine [extracellular space] ⇌ Guanosine [periplasm]

45. H2O transport via diffusion (extracellular to periplasm)
   H2O [extracellular space] ⇌ H2O [periplasm]
   Genes: BRX40_RS07895 [WP_075151224_1] or pal [WP_075152855_1] or BRX40_RS04480 [WP_075153043_1] (can also be spontaneous)

46. H2s transport via diffusion (extracellular to periplasm)
   Hydrogen sulfide [extracellular space] ⇌ Hydrogen sulfide [periplasm]

47. Hydrogen transport via diffusion (extracellular to periplasm)
   H2 [extracellular space] ⇌ H2 [periplasm]
   Genes: BRX40_RS07895 [WP_075151224_1]

48. Mercury (Hg+2) transport via diffusion (extracellular to periplasm)
   Hg2+ [extracellular space] ⇌ Hg2+ [periplasm]

49. L-homoserine transport via diffusion (extracellular to periplasm)
   L-Homoserine [extracellular space] ⇌ L-Homoserine [periplasm]

50. Proton transport via diffusion (extracellular to periplasm)
   H+ [extracellular space] ⇌ H+ [periplasm]
   Genes: BRX40_RS07895 [WP_075151224_1]

51. Hypoxanthine transport via diffusion (extracellular to periplasm)
   Hypoxanthine [extracellular space] ⇌ Hypoxanthine [periplasm]
   Genes: BRX40_RS07895 [WP_075151224_1]

52. L-isoleucine transport via diffusion (extracellular to periplasm)
   L-Isoleucine [extracellular space] ⇌ L-Isoleucine [periplasm]
   Genes: BRX40_RS07895 [WP_075151224_1]

53. IMP transport via diffusion (extracellular to periplasm)
   IMP [extracellular space] ⇌ IMP [periplasm]

54. Inositol transport via diffusion (extracellular to periplasm)
   Myo-Inositol [extracellular space] ⇌ Myo-Inositol [periplasm]

55. Potassium transport via diffusion (extracellular to periplasm)
   Potassium [extracellular space] ⇌ Potassium [periplasm]
   Genes: BRX40_RS07895 [WP_075151224_1]

56. L-alanyl-D-glutamate transport via diffusion (extracellular to periplasm)
   L-alanine-D-glutamate [extracellular space] ⇌ L-alanine-D-glutamate [periplasm]

57. L-alanyl-L-glutamate transport via diffusion (extracellular to periplasm)
   L-alanine-L-glutamate [extracellular space] ⇌ L-alanine-L-glutamate [periplasm]

58. L-leucine transport via diffusion (extracellular to periplasm)
   L-Leucine [extracellular space] ⇌ L-Leucine [periplasm]
   Genes: BRX40_RS07895 [WP_075151224_1]

59. L-lysine transport via diffusion (extracellular to periplasm)
   L-Lysine [extracellular space] ⇌ L-Lysine [periplasm]
   Genes: BRX40_RS07895 [WP_075151224_1]

60. D-Malate transport via diffusion (extracellular to periplasm)
   D-Malate [extracellular space] ⇌ D-Malate [periplasm]

61. Malate transport via diffusion (extracellular to periplasm)
   L-Malate [extracellular space] ⇌ L-Malate [periplasm]

62. Melibiose transport via diffusion (extracellular to periplasm)
   Melibiose [extracellular space] ⇌ Melibiose [periplasm]

63. Methanol transport via diffusion (extracellular to periplasm)
   Methanol [extracellular space] ⇌ Methanol [periplasm]
   Genes: BRX40_RS07895 [WP_075151224_1]

64. Magnesium (Mg+2) transport via diffusion (extracellular to periplasm)
   Magnesium [extracellular space] ⇌ Magnesium [periplasm]
   Genes: BRX40_RS07895 [WP_075151224_1]

65. Manganese (Mn+2) transport via diffusion (extracellular to periplasm)
   Mn2+ [extracellular space] ⇌ Mn2+ [periplasm]
   Genes: BRX40_RS07895 [WP_075151224_1]

66. Molybdate transport via diffusion (extracellular to periplasm)
   Molybdate [extracellular space] ⇌ Molybdate [periplasm]
   Genes: BRX40_RS07895 [WP_075151224_1]

67. Sodium transport via diffusion (extracellular to periplasm)
   Sodium [extracellular space] ⇌ Sodium [periplasm]
   Genes: BRX40_RS07895 [WP_075151224_1]

68. Ammonia transport via diffusion (extracellular to periplasm)
   Ammonium [extracellular space] ⇌ Ammonium [periplasm]
   Genes: BRX40_RS07895 [WP_075151224_1] (can also be spontaneous)

69. Nickel transport via diffusion (extracellular to periplasm)
   Nickel [extracellular space] ⇌ Nickel [periplasm]
   Genes: BRX40_RS07895 [WP_075151224_1]

70. Nitrite transport via diffusion (extracellular to periplasm)
   Nitrite [extracellular space] ⇌ Nitrite [periplasm]
   Genes: BRX40_RS07895 [WP_075151224_1]

71. Nitrate transport via diffusion (extracellular to periplasm)
   Nitrate [extracellular space] ⇌ Nitrate [periplasm]
   Genes: BRX40_RS07895 [WP_075151224_1]

72. Oxaloacetate transport via diffusion extracellular to periplasm, EC 5.3.2.2
   Oxaloacetate [extracellular space] ⇌ Oxaloacetate [periplasm]

73. Octanoate transport via diffusion (extracellular to periplasm)
   Octanoate (n-C8:0) [extracellular space] ⇌ Octanoate (n-C8:0) [periplasm]

74. Orotate transport via diffusion (extracellular to periplasm)
   Orotate [extracellular space] ⇌ Orotate [periplasm]

75. Phosphate transport via diffusion (extracellular to periplasm)
   Phosphate [extracellular space] ⇌ Phosphate [periplasm]
   Genes: BRX40_RS07895 [WP_075151224_1]

76. Propionate transport via diffusion
   Propionate (n-C3:0) [extracellular space] ⇌ Propionate (n-C3:0) [periplasm]
   Genes: BRX40_RS07895 [WP_075151224_1]

77. L-Prolinylglycine transport via diffusion (extracellular to periplasm)
   L-Prolinylglycine [extracellular space] ⇌ L-Prolinylglycine [periplasm]

78. Pyruvate transport via diffusion (extracellular to periplasm)
   Pyruvate [extracellular space] ⇌ Pyruvate [periplasm]
   Genes: BRX40_RS07895 [WP_075151224_1]

79. Raffinose transport transport via diffusion extracellular to periplasm
   Raffinose [extracellular space] ⇌ Raffinose [periplasm]
   Genes: BRX40_RS11535 [WP_075151669_1]

80. Shikimate transport via diffusion (extracellular to periplasm)
   Shikimate [extracellular space] ⇌ Shikimate [periplasm]

81. Sulfite transport via diffusion (extracellular to periplasm)
   Sulfite [extracellular space] ⇌ Sulfite [periplasm]
   Genes: BRX40_RS07895 [WP_075151224_1]

82. Sulfate transport via diffusion (extracellular to periplasm)
   Sulfate [extracellular space] ⇌ Sulfate [periplasm]
   Genes: BRX40_RS07895 [WP_075151224_1]

83. Succinate transport via diffusion (extracellular to periplasm)
   Succinate [extracellular space] ⇌ Succinate [periplasm]

84. D-tartrate transport via diffusion (extracellular to periplasm)
   D-tartrate [extracellular space] ⇌ D-tartrate [periplasm]

85. Taurine transport via diffusion (extracellular to periplasm)
   Taurine [extracellular space] ⇌ Taurine [periplasm]
   Genes: BRX40_RS07895 [WP_075151224_1]

86. Trehalose transport via diffusion (extracellular to periplasm)
   Trehalose [extracellular space] ⇌ Trehalose [periplasm]

87. Thiosulfate transport via diffusion (extracellular to periplasm)
   Thiosulfate [extracellular space] ⇌ Thiosulfate [periplasm]
   Genes: BRX40_RS07895 [WP_075151224_1]

88. UMP transport via diffusion (extracellular to periplasm)
   UMP [extracellular space] ⇌ UMP [periplasm]

89. L-valine transport via diffusion (extracellular to periplasm)
   L-Valine [extracellular space] ⇌ L-Valine [periplasm]
   Genes: BRX40_RS07895 [WP_075151224_1]

90. XMP transport via diffusion (extracellular to periplasm)
   Xanthosine 5'-phosphate [extracellular space] ⇌ Xanthosine 5'-phosphate [periplasm]

91. Xanthosine transport via diffusion (extracellular to periplasm)
   Xanthosine [extracellular space] ⇌ Xanthosine [periplasm]

92. Zinc (Zn+2) transport via diffusion (extracellular to periplasm)
   Zinc [extracellular space] ⇌ Zinc [periplasm]
   Genes: BRX40_RS07895 [WP_075151224_1]

Genes: BRX40_RS11535, BRX40_RS07895, BRX40_RS19935, pal, BRX40_RS04480

Subsystem: Transport, Outer Membrane Porin